A KEGG organism pathway
Organism: Pandoraea sp. NE5 (Prokaryotes > Bacteria > Betaproteobacteria > Pandoraea)
Projected from a reference pathway through KEGG orthologs, so not all of it need apply to this organism.

Reaction sequence 1
1. Phosphoenolpyruvate + D-Erythrose 4-phosphate => 2-Dehydro-3-deoxy-D-arabino-heptonate 7-phosphate. Phosphoenolpyruvate + D-Erythrose 4-phosphate + H2O <=> 2-Dehydro-3-deoxy-D-arabino-heptonate 7-phosphate + Orthophosphate (R01826, EC 2.5.1.54). Catalysed by 3-deoxy-7-phosphoheptulonate synthase: aroG (PanNE5_23350).
2. 2-Dehydro-3-deoxy-D-arabino-heptonate 7-phosphate => 3-Dehydroquinate. 2-Dehydro-3-deoxy-D-arabino-heptonate 7-phosphate <=> 3-Dehydroquinate + Orthophosphate (R03083, EC 4.2.3.4). Catalysed by 3-dehydroquinate synthase: aroB (PanNE5_17970).
3. 3-Dehydroquinate <=> 3-Dehydroshikimate. 3-Dehydroquinate <=> 3-Dehydroshikimate + H2O (R03084, EC 4.2.1.10). Catalysed by 3-dehydroquinate dehydratase II: aroQ_1 (PanNE5_18930), aroQ_2 (PanNE5_20220).
4. 3-Dehydroshikimate <=> Shikimate. Shikimate + NADP+ <=> 3-Dehydroshikimate + NADPH + H+ (R02413, EC 1.1.1.25). Catalysed by shikimate dehydrogenase: aroE_2 (PanNE5_20290).
5. Shikimate => Shikimate 3-phosphate. ATP + Shikimate <=> ADP + Shikimate 3-phosphate (R02412, EC 2.7.1.71). Catalysed by shikimate kinase: PanNE5_17960.
6. Shikimate 3-phosphate <=> 5-O-(1-Carboxyvinyl)-3-phosphoshikimate. Phosphoenolpyruvate + Shikimate 3-phosphate <=> Orthophosphate + 5-O-(1-Carboxyvinyl)-3-phosphoshikimate (R03460, EC 2.5.1.19). Catalysed by 3-phosphoshikimate 1-carboxyvinyltransferase: PanNE5_02510.
7. 5-O-(1-Carboxyvinyl)-3-phosphoshikimate => Chorismate. 5-O-(1-Carboxyvinyl)-3-phosphoshikimate <=> Chorismate + Orthophosphate (R01714, EC 4.2.3.5). Catalysed by chorismate synthase: aroC (PanNE5_32750).

Reaction sequence 2
1. Chorismate => Anthranilate. Chorismate + Ammonia <=> Anthranilate + Pyruvate + H2O (R00985, EC 4.1.3.27). Catalysed by anthranilate synthase component I: trpE (PanNE5_19490); anthranilate synthase component II: trpG (PanNE5_19400). Alternatively: Chorismate + L-Glutamine <=> Anthranilate + Pyruvate + L-Glutamate (R00986, EC 4.1.3.27). Catalysed by anthranilate synthase component I: trpE; anthranilate synthase component II: trpG.
2. Anthranilate <=> N-(5-Phospho-D-ribosyl)anthranilate. N-(5-Phospho-D-ribosyl)anthranilate + Diphosphate <=> Anthranilate + 5-Phospho-alpha-D-ribose 1-diphosphate (R01073, EC 2.4.2.18). Catalysed by anthranilate phosphoribosyltransferase: trpD (PanNE5_19390).
3. N-(5-Phospho-D-ribosyl)anthranilate <=> 1-(2-Carboxyphenylamino)-1-deoxy-D-ribulose 5-phosphate (R03509, EC 5.3.1.24). Catalysed by phosphoribosylanthranilate isomerase: trpF (PanNE5_41750).
4. 1-(2-Carboxyphenylamino)-1-deoxy-D-ribulose 5-phosphate <=> Indoleglycerol phosphate. 1-(2-Carboxyphenylamino)-1-deoxy-D-ribulose 5-phosphate <=> Indoleglycerol phosphate + CO2 + H2O (R03508, EC 4.1.1.48). Catalysed by indole-3-glycerol phosphate synthase: trpC (PanNE5_19380).
5. Indoleglycerol phosphate <=> L-Tryptophan. L-Serine + Indoleglycerol phosphate <=> L-Tryptophan + D-Glyceraldehyde 3-phosphate + H2O (R02722, EC 4.2.1.20). Catalysed by tryptophan synthase alpha chain: trpA (PanNE5_41720); tryptophan synthase beta chain: trpB (PanNE5_41740).

Reaction sequence 3
1. Chorismate <=> Prephenate (R01715, EC 5.4.99.5). Catalysed by chorismate mutase: PanNE5_01900; chorismate mutase / prephenate dehydratase: PanNE5_02530.
2. Prephenate => Phenylpyruvate. Prephenate <=> Phenylpyruvate + H2O + CO2 (R01373, EC 4.2.1.51, 4.2.1.91). Catalysed by cyclohexadienyl dehydratase: pheC (PanNE5_16120); chorismate mutase / prephenate dehydratase: PanNE5_02530.
3. Phenylpyruvate <=> L-Phenylalanine. L-Phenylalanine + 2-Oxoglutarate <=> Phenylpyruvate + L-Glutamate (R00694, EC 2.6.1.57, 2.6.1.9). Catalysed by histidinol-phosphate aminotransferase: hisC2 (PanNE5_18260), hisC1 (PanNE5_41650); aromatic-amino-acid transaminase: tyrB-1 (PanNE5_07320), tyrB-2 (PanNE5_42800).

Reaction sequence 4
1. Chorismate <=> Prephenate. Reaction R01715 (PanNE5_01900, PanNE5_02530), as in step 1 of reaction sequence 3.
2. Prephenate <=> 3-(4-Hydroxyphenyl)pyruvate. Prephenate + NAD+ <=> 3-(4-Hydroxyphenyl)pyruvate + CO2 + NADH + H+ (R01728, EC 1.3.1.12). Catalysed by prephenate dehydrogenase: PanNE5_02520.
3. 3-(4-Hydroxyphenyl)pyruvate <=> L-Tyrosine. L-Tyrosine + 2-Oxoglutarate <=> 3-(4-Hydroxyphenyl)pyruvate + L-Glutamate (R00734, EC 2.6.1.57, 2.6.1.9). Catalysed by histidinol-phosphate aminotransferase: hisC2, hisC1; aromatic-amino-acid transaminase: tyrB-1, tyrB-2.

Further reactions
- Prephenate => L-Arogenate. Oxaloacetate + L-Arogenate <=> L-Aspartate + Prephenate (R01731, EC 2.6.1.57). Catalysed by aromatic-amino-acid transaminase: tyrB-1, tyrB-2.
- L-Arogenate => L-Phenylalanine. L-Arogenate <=> L-Phenylalanine + H2O + CO2 (R00691, EC 4.2.1.51, 4.2.1.91). Catalysed by cyclohexadienyl dehydratase: pheC; chorismate mutase / prephenate dehydratase: PanNE5_02530.
- 3-Dehydroshikimate => 3,4-Dihydroxybenzoate. 3-Dehydroshikimate <=> 3,4-Dihydroxybenzoate + H2O (R01627, EC 4.2.1.118). Catalysed by 3-dehydroshikimate dehydratase: PanNE5_18920.
- Shikimate <=> 3-Dehydroshikimate. Shikimate + NAD+ <=> 3-Dehydroshikimate + NADH + H+ (R06847, EC 1.1.1.24). Catalysed by quinate/shikimate dehydrogenase (NAD+): aroE_1 (PanNE5_18940).
- Indoleglycerol phosphate <=> Indole. Indoleglycerol phosphate <=> Indole + D-Glyceraldehyde 3-phosphate (R02340, EC 4.2.1.20). Catalysed by tryptophan synthase alpha chain: trpA; tryptophan synthase beta chain: trpB.
- Indole => L-Tryptophan. L-Serine + Indole <=> L-Tryptophan + H2O (R00674, EC 4.2.1.20). Catalysed by tryptophan synthase alpha chain: trpA; tryptophan synthase beta chain: trpB.
- 2-Benzylmalic acid <=> 3-Benzylmalic acid (R10501, EC 4.2.1.-). Catalysed by 3-benzylmalate isomerase: PanNE5_10640.
- L-Phenylalanine => L-Tyrosine. Tetrahydrobiopterin + L-Phenylalanine + Oxygen <=> Dihydrobiopterin + L-Tyrosine + H2O (R01795, EC 1.14.16.1). Catalysed by phenylalanine-4-hydroxylase: phhA (PanNE5_14520).
- Quinate <=> 3-Dehydroquinate. Quinate + NAD+ <=> 3-Dehydroquinate + NADH + H+ (R01872, EC 1.1.1.24). Catalysed by quinate/shikimate dehydrogenase (NAD+): aroE_1.

This pathway is Phenylalanine, tyrosine and tryptophan biosynthesis - Pandoraea sp. NE5.
KEGG pathway pann00400
Class: Metabolism > Amino acid metabolism

Modules complete in this genome
- Shikimate pathway, phosphoenolpyruvate + erythrose-4P => chorismate (M00022)
- Tryptophan biosynthesis, chorismate => tryptophan (M00023)
- Phenylalanine biosynthesis, chorismate => phenylpyruvate => phenylalanine (M00024)
- Tyrosine biosynthesis, chorismate => HPP => tyrosine (M00025)
